Organism: Chlamydomonas reinhardtii
Source: MapMan bin assignment (MapMan 3, JGI v5.5)

Regulation of transcription (2):
CHLRE_08g382620v5, CHLRE_08g367650v5

MapMan bin: development > unspecified;signalling > G-proteins;RNA
Parent bin: development > unspecified;signalling
Child terms with annotated genes: development > unspecified;signalling > G-proteins;RNA > regulation of transcription (2)
